4-aminobutanoate degradation I

Organism: Brassica oleracea var. oleracea
Source: Boleracea_oleraceaCyc enzyme list, placed on PMN pathways by enzyme name (computationally predicted pathway/genome database)

Reactions in order:
1. 4-aminobutanoate + 2-oxoglutarate => succinate semialdehyde + L-glutamate (EC 2.6.1.19; GABATRANSAM-RXN)
   enzyme: 4-aminobutyrate aminotransferase, encoded by Bo5g098260
2. succinate semialdehyde + H2O + NAD+ => succinate + NADH + 2 H+ (EC 1.2.1.24; SUCCINATE-SEMIALDEHYDE-DEHYDROGENASE-RXN)
   enzyme: succinate semialdehyde dehydrogenase (NAD+), encoded by Bo6g123890

Genes (2): Bo5g098260, Bo6g123890

Identifier: PWY-6535
Synonyms: γ-amino-butyrate shunt; GABA degradation; 4-aminobutyrate degradation I; 4-aminobutanoic acid degradation I
Pathway class: 4-Aminobutanoate Degradation
Part of: GABA shunt II
Linked pathways: 4-aminobutanoate -> putrescine degradation I -> putrescine degradation II; succinate -> TCA cycle I (prokaryotic)
Evidence in the reference record: experimental

Summary (from the reference record of this pathway):
General Background 4-aminobutanoate (GABA) is the major inhibitory neurotransmitter in the mammalian brain. Recent findings suggest that GABA has a role as a signal molecule in plants as well [PMID 15003233]. In animals and plants GABA is produced by the cytosolic enzyme glutamate decarboxylase. The most common path for GABA degradation involves transamination to succinate semialdehyde, followed by oxidation to succinate. Diiferent variants of both enzymes are known. The amino-group acceptor for the transamination can be either 2-oxoglutarate (e.g. in mammalian brain [PMID 13044808]) or pyruvate (e.g. in the plant Arabidopsis thaliana ler ). Different variants of the second enzyme, succinate semialdehyde dehydrogenase, were shown to possess different cofactor requirement, for either NAD+, NADP+, or NAD(P)+. The action of glutamate decarboxylase, γ-aminobutyrate aminotransferase and succinate semialdehyde dehydrogenase, combined, defines a short pathway known as the "GABA shunt", since it can channel glutamate into the TCA cycle I (prokaryotic), bypassing two steps of that cycle. While there is no evidence for a special role for GABA in bacteria, the capabillity to degrade it exists in many strains. GABA is present in the environment as a product of plant and animal tissue decay, and many bacteria can synthesize GABA as an intermediate in the degradation of putrescine (see putrescine degradation). The first indication for a bacterial pathway for GABA degradation was found in Pseudomonas fluorescens [PMID 13654294, 13654295]. While some organisms, like Pseudomonas fluorescens, can grow on GABA as the sole carbon and nitrogen source, others, such as Bacillus subtilis, can grow on it only as a nitrogen source [PMID 8951816, 12123465]. About This Pathway This variant of the pathway includes a 2-oxoglutarate-dependent 4-aminobutyrate transaminase and an NAD+-dependent dehydrogenase. This combination of enzymes has been documented in bacteria and animals and in some plants. The transaminase found in animals and bacteria utilizes 2-oxoglutarate (e.g. in mammalian brain [PMID 13044808]). While this form of enzyme appears to be a minor form in plants, studies of ripening tomatoes have shown that in this plant 2-oxoglutarate-dependent activity is significantly higher (4200 times) than pyruvate-dependent activity [PMID 18713763]. Regarding the hydrogenase, NAD-specific variant have been studied from many bacteria, fungi, plants and animals [PMID 6995433, 18713763, 3190233].
